AGORA2 Haemophilus parahaemolyticus CCUG 3716 3716T: Purine synthesis
Organism: Haemophilus parahaemolyticus CCUG 3716 3716T
12 reactions and 12 genes.
Reactions are grouped by the subsystem they have in other AGORA2 strains.

1. adenylsuccinate lyase, EC 4.3.2.2
   N6-(1,2-Dicarboxyethyl)-AMP ⇌ AMP + Fumarate  (cytoplasm)
   Genes: B0185_RS09385 or B0185_RS03935
   Rhea 16856; KEGG R01083; MetaNetX MNXR95493

2. adenylosuccinate lyase, EC 4.3.2.2
   (S)-2-[5-Amino-1-(5-phospho-D-ribosyl)imidazole-4-carboxamido]succinate ⇌ 5-Amino-1-(5-Phospho-D-ribosyl)imidazole-4-carboxamide + Fumarate  (cytoplasm)
   Genes: B0185_RS03935 or B0185_RS09385
   MetaNetX MNXR95494

3. Phosphoribosylaminoimidazolecarboxamide Formyltransferase, EC 2.1.2.3
   10-Formyltetrahydrofolate + 5-Amino-1-(5-Phospho-D-ribosyl)imidazole-4-carboxamide ⇌ 5-Formamido-1-(5-phospho-D-ribosyl)imidazole-4-carboxamide + 5,6,7,8-Tetrahydrofolate  (cytoplasm)
   Genes: B0185_RS01265 and B0185_RS01265
   Rhea 22195; KEGG R04560; MetaNetX MNXR95639

4. IMP Cyclohydrolase, EC 2.1.2.3, 3.5.4.10
   H2O + IMP ⇌ 5-Formamido-1-(5-phospho-D-ribosyl)imidazole-4-carboxamide  (cytoplasm)
   Genes: B0185_RS01265 and B0185_RS01265
   Rhea 18448; KEGG R01127; MetaNetX MNXR100783

5. Glutamine Phosphoribosyldiphosphate Amidotransferase, EC 2.4.2.14
   L-glutamine + H2O + 5-Phospho-alpha-D-ribose 1-diphosphate → L-glutamate + Diphosphate + 5-Phospho-beta-D-ribosylamine  (cytoplasm)
   Genes: B0185_RS04670
   Rhea 14908; KEGG R01072; MetaNetX MNXR100287

6. phosphoribosylglycinamide synthetase, EC 6.3.4.13
   ATP + Glycine + 5-Phospho-beta-D-ribosylamine → ADP + N1-(5-Phospho-D-ribosyl)glycinamide + H+ + phosphate  (cytoplasm)
   Genes: B0185_RS07610
   MetaNetX MNXR69784

7. phosphoribosylglycinamide formyltransferase, irreversible, EC 2.1.2.2
   10-Formyltetrahydrofolate + N1-(5-Phospho-D-ribosyl)glycinamide → N2-Formyl-N1-(5-phospho-D-ribosyl)glycinamide + H+ + 5,6,7,8-Tetrahydrofolate  (cytoplasm)
   Genes: B0185_RS03530
   MetaNetX MNXR2551

8. Phosphoribosylformylglycinamidine Synthase, EC 6.3.5.3
   ATP + N2-Formyl-N1-(5-phospho-D-ribosyl)glycinamide + L-glutamine + H2O → ADP + 2-(Formamido)-N1-(5-phospho-D-ribosyl)acetamidine + L-glutamate + H+ + phosphate  (cytoplasm)
   Genes: unknown gene and B0185_RS09000 and B0185_RS09000
   MetaNetX MNXR103165

9. phosphoribosylaminoimidazole synthase, EC 6.3.3.1
   ATP + 2-(Formamido)-N1-(5-phospho-D-ribosyl)acetamidine → ADP + 5-amino-1-(5-phospho-D-ribosyl)imidazole + 2 H+ + phosphate  (cytoplasm)
   Genes: B0185_RS03525
   MetaNetX MNXR103157

10. Phosphoribosylaminoimidazole carboxylase, EC 4.1.1.21
   5-amino-1-(5-phospho-D-ribosyl)imidazole + ATP + Bicarbonate → 5-amino-1-(5-phospho-D-ribosyl)imidazole-4-carboxylate + ADP + H+ + phosphate  (cytoplasm)
   Genes: B0185_RS02195 and B0185_RS02185
   MetaNetX MNXR79878

11. phosphoribosylaminoimidazolesuccinocarboxamide synthase, EC 6.3.2.6
   5-amino-1-(5-phospho-D-ribosyl)imidazole-4-carboxylate + L-aspartate + ATP → (S)-2-[5-Amino-1-(5-phospho-D-ribosyl)imidazole-4-carboxamido]succinate + ADP + H+ + phosphate  (cytoplasm)
   Genes: B0185_RS07480
   MetaNetX MNXR103158

12. GAR transformylase-T, EC 2.1.2.-
   ATP + Formate + N1-(5-Phospho-D-ribosyl)glycinamide → ADP + N2-Formyl-N1-(5-phospho-D-ribosyl)glycinamide + H+ + phosphate  (cytoplasm)
   Genes: B0185_RS03930
   MetaNetX MNXR2552